Carbohydrate metabolism > oxidative pentose phosphate pathway > oxidative phase > 6-phosphogluconolactonase
Triticum dicoccoides, MapMan bin assignment (PLAZA 5.0)

Identifier: 3.9.1.2
Parent bin: Carbohydrate metabolism > oxidative pentose phosphate pathway > oxidative phase

Genes assigned to this bin (5):
LOC119330079, LOC119302565, LOC119353863, LOC119363040, TRIDC5BG050690
